Clusters of the STRING functional association network
Organism: Burkholderia cenocepacia
Each line gives the genes, then the name.

trmU, nudJ, DM40_1396, tgt, queA, xerD, DM40_195, queG, queF, DM40_575, DM40_577, ttcA, DM40_582, DM40_583, queD, queE, queC -> Mixed, incl. Queuosine metabolic process, and PP-loop family
trmU, nudJ, DM40_1396, tgt, queA, xerD, DM40_195, queG, queF, queD, queE, queC -> Queuosine metabolic process, and DNA integration
tgt, queA, queF, queD, queE, queC -> Queuosine metabolic process
DM40_575, DM40_577, ttcA, DM40_582, DM40_583 -> Mixed, incl. PP-loop family, and Enoyl-(Acyl carrier protein) reductase
DM40_1013, DM40_1014, DM40_1015, DM40_1016, DM40_1017, DM40_1126, DM40_1623, DM40_1624, DM40_1626, lolA, DM40_1629, DM40_197, DM40_2678, DM40_2679, rimI, yeaZ, DM40_2682, DM40_2750, DM40_2752, lolD, DM40_2754, DM40_2755, recJ, DM40_314, DM40_315, lnt, tsaD, DM40_454, DM40_5206, DM40_5207 -> Mixed, incl. Lipoprotein transport, and tRNA threonylcarbamoyladenosine modification
DM40_1013, DM40_1014, DM40_1015, DM40_1016, DM40_1017, DM40_1126, lolA, DM40_197, DM40_2678, DM40_2679, rimI, yeaZ, DM40_2682, DM40_2750, DM40_2752, lolD, DM40_2754, DM40_2755, recJ, DM40_314, DM40_315, lnt, tsaD, DM40_5206, DM40_5207 -> Mixed, incl. Lipoprotein transport, and tRNA threonylcarbamoyladenosine modification
DM40_1013, DM40_1014, DM40_1015, DM40_1016, DM40_1017, lolA, DM40_2750, DM40_2752, lolD, DM40_2754, DM40_2755, recJ -> Mixed, incl. Lipoprotein transport, and DHHA1 domain
DM40_1013, DM40_1014, DM40_1015, DM40_1016, lolA, lolD, DM40_2754 -> Lipoprotein transport, and MacB, ATP-binding domain
DM40_197, DM40_2678, DM40_2679, rimI, yeaZ, tsaD -> tRNA threonylcarbamoyladenosine modification, and N-terminal protein amino acid acetylation
DM40_1623, DM40_1624, DM40_1626, DM40_1629, DM40_454 -> Mixed, incl. Macro domain-like, and Glycine transporter
DM40_1030, DM40_1031, DM40_1121, gltD, DM40_126, DM40_1335, DM40_1366, DM40_1393, DM40_159, DM40_1606, icd, DM40_170, fumC, sucD, sucC, DM40_2839, DM40_2875, gabT, gabD, DM40_3297, mqo, DM40_352, fadH, acnA, mdh, sdhC, sdhD, sdhA, sdhB, DM40_3945, gltA, DM40_4168, DM40_4396, dgdA, DM40_4997, sdhB-2, acnB, DM40_5363, sdhA-2, sdhD-2, sdhC-2, DM40_540, DM40_5427, DM40_5428, DM40_5626, gabD-2, DM40_675 -> Citrate cycle (TCA cycle), and Alanine, aspartate and glutamate metabolism
DM40_1030, DM40_1335, DM40_159, icd, DM40_170, fumC, sucD, sucC, DM40_2839, mqo, acnA, mdh, sdhC, sdhD, sdhA, sdhB, DM40_3945, gltA, DM40_4168, sdhB-2, acnB, DM40_5363, sdhA-2, sdhD-2, sdhC-2 -> Tricarboxylic acid cycle
sucD, sucC, sdhC, sdhD, sdhA, sdhB, DM40_3945, DM40_4168, sdhB-2, DM40_5363, sdhA-2, sdhD-2, sdhC-2 -> Succinate dehydrogenase activity, and succinate-CoA ligase activity
sucD, sucC, DM40_4168, DM40_5363, sdhA-2, sdhD-2, sdhC-2 -> Succinate dehydrogenase activity, and succinate-CoA ligase activity
sdhC, sdhD, sdhA, sdhB, DM40_3945 -> Fumarate reductase/succinate dehydrogenase, transmembrane subunit, and Succinate dehydrogenase (ubiquinone) activity
DM40_1030, DM40_1335, DM40_159, icd, DM40_170, fumC, DM40_2839, mqo, acnA, mdh, gltA, acnB -> Tricarboxylic acid cycle, and Malic enzyme, NAD-binding
DM40_1030, DM40_1335, fumC, DM40_2839, mqo, mdh, gltA -> Mixed, incl. Malate dehydrogenase activity, and Malic enzyme, NAD-binding
rplK, rplA, rplJ, rplL, rpsL, rpsG, fusA, rplC, rplW, rplB, rplV, rpsC, rplP, rpmC, rplN, rplX, rplE, rplF, rplR, rpmD, rplO, rpmJ, rpsK, rplQ, rplU, rpmA, rplM, rpsI, rpmB, rpmG, rpsA, rpsP, rplS, rpmF, efp, rpsT, rpmI, rplT, rpmE, rplI, rpsR, rpsF, tig, frr, rpsB, rpsO, rpsU, rplY, rpmH, rpsU-2 -> Structural constituent of ribosome
DM40_159, icd, DM40_170, acnA, acnB -> Isocitrate dehydrogenase (NADP+) activity, and Aconitate hydratase activity
DM40_1031, DM40_1121, gltD, DM40_126, DM40_1366, DM40_1393, DM40_3297, DM40_352, fadH, DM40_4997, DM40_540, DM40_5427, DM40_5428, DM40_5626 -> Mixed, incl. 4Fe-4S ferredoxin-type, iron-sulphur binding domain, and Glutamate synthase domain
rplK, rplA, rplJ, rplL, rpsL, rplC, rplW, rplB, rplV, rpsC, rplP, rpmC, rplN, rplX, rplE, rplF, rplR, rpmD, rplO, rpmJ, rpsK, rplQ, rplU, rpmA, rplM, rpsI, rpmB, rpmG, rpsA, rpsP, rplS, rpmF, efp, rpsT, rpmI, rplT, rpmE, rplI, rpsR, rpsF, frr, rpsB, rpsO, rplY -> Structural constituent of ribosome
DM40_1121, DM40_126, DM40_352, fadH, DM40_5427, DM40_5428 -> Mixed, incl. Alpha-helical ferredoxin, and Glutamate synthase domain
DM40_1031, DM40_3297, DM40_4997, DM40_540, DM40_5626 -> Protein of unknown function DUF6537, and CoA-binding
rplK, rplA, rplL, rpsL, rplC, rplW, rplV, rpsC, rplP, rpmC, rplN, rplX, rplE, rplF, rplR, rpmD, rplO, rpmJ, rpsK, rplQ, rplU, rpmA, rpsI, rpmB, rpmG, rpsP, rplS, rpmF, efp, rpsT, rpmI, rplT, rpmE, rplI, rpsR, rpsF, rpsB, rpsO, rplY -> Structural constituent of ribosome
rplK, rplA, rplL, rplC, rplW, rplV, rplP, rpmC, rplX, rplF, rplR, rpmD, rplO, rpmJ, rpsK, rplQ, rplU, rpmA, rpsI, rpmB, rpmG, rpsP, rplS, rpmF, rpsT, rpmI, rplT, rpmE, rplI, rpsR, rpsF, rpsB, rplY -> Structural constituent of ribosome
bkdA1, bkdA2, bkdB, lpdA, sucA, sucB, lpdA-2, acoC, acoB, acoA, lpdA-3, aceF, aceE, DM40_3692, prs, DM40_5406, glmU -> Mixed, incl. Lipoyl, and Oxidoreductase activity, acting on the aldehyde or oxo group of donors, disulfide as acceptor
bkdA1, bkdA2, bkdB, lpdA, sucA, sucB, lpdA-2, acoC, acoB, acoA, lpdA-3 -> Acetoin catabolic process, and Dihydrolipoamide dehydrogenase
bkdA1, sucA, sucB, lpdA-2, acoB, lpdA-3 -> Oxoglutarate dehydrogenase complex, and Dihydrolipoamide dehydrogenase
bkdA2, bkdB, lpdA, acoC, acoA -> S-acetyltransferase activity, and Acetoin catabolic process
rplK, rplA, rplL, rplC, rplW, rplV, rplP, rpmC, rplX, rplF, rplR, rpmD, rplO, rpmJ, rpsK, rplQ, rplU, rpmA, rpsI, rpmG, rpsP, rplS, rpmF, rpmI, rplT, rplI, rpsB -> Structural constituent of ribosome
rplK, rplA, rplL, rplC, rplW, rplV, rplP, rpmC, rplX, rplF, rplO, rpsK, rplQ, rpmA, rpsI, rpmG, rpsP, rplI, rpsB -> Structural constituent of ribosome
nit4, DM40_1974, mmsA, DM40_2338, acs, DM40_3118, speB, speB-2, DM40_4076, mmsB, mmsA-2, DM40_4417, ackA, DM40_4429, DM40_4462, mmsB-2, mmsA-4, DM40_4924, DM40_52, DM40_5567, acs-2, DM40_5815, DM40_705, acoD -> Mixed, incl. acetyl-CoA biosynthetic process, and Aldehyde dehydrogenase, cysteine active site
DM40_1974, mmsA, acs, mmsB, mmsA-2, DM40_4417, ackA, mmsB-2, mmsA-4, DM40_4924, DM40_5567, acs-2, acoD -> acetyl-CoA biosynthetic process, and Methylmalonate-semialdehyde dehydrogenase
mmsA, mmsB, mmsA-2, mmsB-2, mmsA-4, DM40_5567 -> Methylmalonate-semialdehyde dehydrogenase, and 3-hydroxyisobutyrate dehydrogenase
rplK, rplA, rplL, rplP, rpmC, rplX, rplF, rplO, rpsK, rpsI, rpsP, rplI, rpsB -> Structural constituent of ribosome
DM40_1974, DM40_4417, ackA, DM40_4924, acoD -> acetyl-CoA biosynthetic process
nit4, DM40_2338, DM40_3118, speB, speB-2, DM40_4076, DM40_4429, DM40_4462, DM40_52, DM40_5815, DM40_705 -> Mixed, incl. Arginase family, and Alcohol dehydrogenase, zinc-type, conserved site
nit4, DM40_3118, speB, speB-2, DM40_5815 -> Arginase family, and Carbon-nitrogen hydrolase
DM40_4076, DM40_4429, DM40_4462, DM40_52, DM40_705 -> Alcohol dehydrogenase, zinc-type, conserved site, and Iron-containing alcohol dehydrogenase
ilvD, DM40_1427, DM40_1491, ilvE, leuA, ilvC, ilvN, ilvB, DM40_3369, DM40_3421, DM40_3550, leuC, leuD, leuB, leuA-2, ilvD-2, DM40_5120, DM40_913 -> Branched-chain amino acid biosynthetic process
